UDP-alpha-D-glucuronate biosynthesis in Maribacter algarum (ex Zhang et al. 2020)

Class: Nucleotide-sugar biosynthesis. Proteins placed by automatic annotation (unreviewed entries).

Sub-pathway: UDP-alpha-D-glucuronate from UDP-alpha-D-glucose
Step 1 of 1: UDP-glucose 6-dehydrogenase (EC 1.1.1.22). Genes: FEE95_17930 (A0A5S3PHN7)
  UDP-alpha-D-glucose + 2 NAD(+) + H2O = UDP-alpha-D-glucuronate + 2 NADH + 3 H(+) [RHEA:23596]
